A KEGG organism pathway
Organism: Musca domestica (house fly) (Eukaryotes > Animals > Insects > Diptera)
Derived from the reference map by orthology, which does not show that the pathway is active here.

## Reaction sequence 1
1) D-Galactose <=> alpha-D-Galactose (R10619, EC 5.1.3.3). Catalysed by aldose 1-epimerase: 101891199, 101891318.
2) alpha-D-Galactose => alpha-D-Galactose 1-phosphate. ATP + alpha-D-Galactose <=> ADP + alpha-D-Galactose 1-phosphate (R01092, EC 2.7.1.6). Catalysed by galactokinase: 101896135.
3) alpha-D-Galactose 1-phosphate + UDP-glucose <=> UDP-alpha-D-galactose + D-Glucose 1-phosphate. UDP-glucose + alpha-D-Galactose 1-phosphate <=> D-Glucose 1-phosphate + UDP-alpha-D-galactose (R00955, EC 2.7.7.12). Catalysed by UDPglucose--hexose-1-phosphate uridylyltransferase: Galt (101890446).
4) UDP-alpha-D-galactose <=> UDP-glucose. UDP-glucose <=> UDP-alpha-D-galactose (R00291, EC 5.1.3.2). Catalysed by UDP-glucose 4-epimerase: Gale (101889139).

## Further reactions
* D-Galactose <=> Galactitol. D-Galactose + NADH + H+ <=> Galactitol + NAD+ (R01093, EC 1.1.1.21). Catalysed by aldehyde reductase: 101894281, 101900347, 101901824, 131803913.
* D-Tagatose 6-phosphate <=> D-Tagatose 1,6-bisphosphate. D-Tagatose 6-phosphate + ATP <=> D-Tagatose 1,6-bisphosphate + ADP (R03236, EC 2.7.1.11). Catalysed by 6-phosphofructokinase 1: Pfk (101891392).
* D-Tagatose 6-phosphate <=> D-Tagatose 1,6-bisphosphate. CTP + D-Tagatose 6-phosphate <=> CDP + D-Tagatose 1,6-bisphosphate (R03237, EC 2.7.1.11). Catalysed by 6-phosphofructokinase 1: Pfk.
* D-Tagatose 6-phosphate <=> D-Tagatose 1,6-bisphosphate. UTP + D-Tagatose 6-phosphate <=> UDP + D-Tagatose 1,6-bisphosphate (R03238, EC 2.7.1.11). Catalysed by 6-phosphofructokinase 1: Pfk.
* D-Tagatose 6-phosphate <=> D-Tagatose 1,6-bisphosphate. ITP + D-Tagatose 6-phosphate <=> IDP + D-Tagatose 1,6-bisphosphate (R03239, EC 2.7.1.11). Catalysed by 6-phosphofructokinase 1: Pfk.
* D-Galactose <=> Galactitol. D-Galactose + NADPH + H+ <=> Galactitol + NADP+ (R01095, EC 1.1.1.21). Catalysed by aldehyde reductase: 101894281, 101900347, 101901824, 131803913.
* Lactose => alpha-D-Glucose + D-Galactose. Lactose + H2O <=> alpha-D-Glucose + D-Galactose (R01678, EC 3.2.1.23). Catalysed by beta-galactosidase: 101890434, 101899571.
* alpha-D-Glucose <=> alpha-D-Glucose 6-phosphate. ATP + alpha-D-Glucose <=> ADP + alpha-D-Glucose 6-phosphate (R01786, EC 2.7.1.1). Catalysed by hexokinase: 101891381, 101896114, Hex-A (105261744), 109612049, 131801558.
* alpha-D-Glucose 6-phosphate <=> alpha-D-Glucose. alpha-D-Glucose 6-phosphate + H2O <=> alpha-D-Glucose + Orthophosphate (R01788, EC 3.1.3.9). Catalysed by glucose-6-phosphatase: G6P (101889030).
* Sucrose => D-Glucose + D-Fructose. Sucrose + H2O <=> D-Fructose + D-Glucose (R00801, EC 3.2.1.20). Catalysed by alpha-glucosidase: 101894876, 101895212, 101895383, 101895561, 101895737, 101896089, 101896238, 101896409, 101898798, 101898971, 101899510, 131804162.
* D-Glucose 1-phosphate <=> UDP-glucose. UTP + D-Glucose 1-phosphate <=> Diphosphate + UDP-glucose (R00289, EC 2.7.7.9). Catalysed by UTP--glucose-1-phosphate uridylyltransferase: UGP (101895356).
* D-Glucose 1-phosphate <=> alpha-D-Glucose 6-phosphate (R00959, EC 5.4.2.2). Catalysed by phosphoglucomutase: 101887602, Pgm1 (101898680), 131803889.

## Compounds on the reference map, across all species
UDP-glucose; D-Glucose; UDP-alpha-D-galactose; D-Fructose 6-phosphate; Sucrose; D-Fructose; D-Glucose 1-phosphate; Glycerone phosphate; Glycerol; D-Glyceraldehyde 3-phosphate; D-Galactose; myo-Inositol; D-Mannose; Lactose; alpha-D-Glucose; alpha-D-Galactose 1-phosphate; Raffinose; D-Glyceraldehyde; alpha-D-Glucose 6-phosphate; D-Sorbitol; D-Tagatose; D-Galactonate; alpha-D-Galactose; D-Tagatose 6-phosphate; D-Galactose 6-phosphate; N-Acetyl-D-galactosamine; 2-Dehydro-3-deoxy-D-galactonate; alpha-D-Galactosyl-(1->3)-1D-myo-inositol; 2-Dehydro-3-deoxy-6-phospho-D-galactonate; Stachyose; Galactitol; D-Galactosamine; D-Galactono-1,5-lactone; D-Galactono-1,4-lactone; UDP-alpha-D-galactofuranose; D-Tagatose 1,6-bisphosphate; Lactose 6'-phosphate; Melibiitol; Epimelibiose; 3-beta-D-Galactosyl-sn-glycerol; Melibiose; D-Gal alpha 1->6D-Gal alpha 1->6D-Glucose; Galactan; Galactitol 1-phosphate; N-Acetyl-D-galactosamine 6-phosphate; D-Galactosamine 6-phosphate

This pathway is Galactose metabolism - Musca domestica (house fly).
KEGG pathway mde00052
Class: Metabolism > Carbohydrate metabolism

## Modules complete in this genome
* Galactose degradation, Leloir pathway, galactose => alpha-D-glucose-1P (M00632)
* UDP-Gal biosynthesis, Gal => UDP-Gal (M00554)

## Related pathways
* Glycolysis / Gluconeogenesis; Pentose phosphate pathway; Pentose and glucuronate interconversions; Fructose and mannose metabolism; Amino sugar and nucleotide sugar metabolism
